Organism: Salinibacillus xinjiangensis. Proteins placed by automatic annotation (unreviewed entries).

Sub-pathway: glutaryl-CoA from L-lysine
Step 6 of 6: dihydrolipoyllysine-residue succinyltransferase (EC 2.3.1.61). Genes: odhB (GH754_10975, A0A6G1X750)
  N(6)-[(R)-dihydrolipoyl]-L-lysyl-[protein] + succinyl-CoA = N(6)-[(R)-S(8)-succinyldihydrolipoyl]-L-lysyl-[protein] + CoA [RHEA:15213]

Pathway: L-lysine degradation via saccharopine pathway (amino-acid degradation) in Salinibacillus xinjiangensis.
